Lipid metabolism > glycerolipid biosynthesis > phosphatidylethanolamine > CDP-ethanolamine pathway > aminoalcohol phosphotransferase
Cucumis sativus L., MapMan bin assignment (PLAZA 5.0)

Identifier: 5.2.4.1.4
Parent bin: Lipid metabolism > glycerolipid biosynthesis > phosphatidylethanolamine > CDP-ethanolamine pathway

Genes assigned to this bin (3):
- CsaV3_5G033710
- CsaV3_1G013550
- CsaV3_5G024400
